A KEGG organism pathway
Organism: Myotis daubentonii (Daubenton's bat) (Eukaryotes > Animals > Mammals > Chiroptera)
Projected from a reference pathway through KEGG orthologs, so not all of it need apply to this organism.

## Interactions and regulation (reference wiring, genes placed by orthology)
  TGFA activates EGFR.
  EGFR activates SHC1 group (SHC1, SHC2, SHC3, SHC4) and PIK3CB group (PIK3CB, PIK3CA, PIK3CD, PIK3R3, PIK3R1, PIK3R2).
  EGFR indirectly activates PLCG1/PLCG2.
  SHC1 group activates GRB2.
  GRB2 activates SOS1/SOS2.
  SOS1/SOS2 activates HRAS/KRAS/NRAS.
  HRAS/KRAS/NRAS activates ARAF/BRAF/RAF1.
  ARAF/BRAF/RAF1 activates MAP2K1/MAP2K2 by phosphorylation.
  MAP2K1/MAP2K2 activates MAPK1/MAPK3 by phosphorylation.
  PLCG1/PLCG2 activates D-myo-Inositol 1,4,5-trisphosphate and Diacylglycerol.
  Diacylglycerol activates PRKCA/PRKCB/PRKCG.
  PRKCA/PRKCB/PRKCG activates ELK1.
  PIK3CB group activates Phosphatidylinositol-3,4,5-trisphosphate.
  Phosphatidylinositol-3,4,5-trisphosphate activates AKT2 group (AKT2, AKT3, AKT1, 132234607 [AKT]).
  AKT2 group indirectly activates MTOR.
  AKT2 group inhibits BAD.
  BAD inhibits BCL2L1.
  MTOR activates RPS6KB2/132228678 [RPS6KB]/132228679 [RPS6KB].
  Calcium cation activates PRKCA/PRKCB/PRKCG.
  RB1 has lost its interaction with E2F1/E2F2/E2F3.
  IGF2 activates IGF1R.
  IGF1R activates SHC1 group and PIK3CB group.
  TERT activates DNA.
  PTEN has lost its interaction with Phosphatidylinositol-3,4,5-trisphosphate.
  TP53 has lost its interaction with CDKN1A, GADD45G/GADD45A/GADD45B, BAX, BAK1, DDB2 and POLK.
  132211858 [CDKN2A] has lost its interaction with the complex of CDK4/CDK6 + CCND1.
  The complex of CDK4/CDK6 + CCND1 phosphorylates RB1.
  RB1 dissociates from E2F1/E2F2/E2F3.
  TGFB1/TGFB2/TGFB3 activates the complex of TGFBR1 + TGFBR2.
  The complex of TGFBR1 + TGFBR2 has lost its interaction with SMAD2/SMAD3.
  SMAD2/SMAD3 binds SMAD4.
  WNT1 group (WNT1, WNT2B, WNT2, WNT4, WNT5A, WNT5B, WNT6, WNT7B, WNT7A, WNT9B, WNT9A, WNT10B, WNT10A, WNT11, WNT16) activates the complex of LRP6/LRP5 + FZD7 group (FZD7, FZD1, FZD2, FZD3, FZD4, FZD8, FZD5, FZD6, FZD10, FZD9).
  FZD7 group activates DVL2/DVL3/DVL1.
  DVL2/DVL3/DVL1 binds FRAT2.
  DVL2/DVL3/DVL1 inhibits GSK3B.
  Superoxide inhibits KEAP1.
  KEAP1 inhibits NFE2L2.
  Acrolein inhibits KEAP1.
  Hydroperoxyl radical inhibits KEAP1.
  4-Hydroxynonenal inhibits KEAP1.
  The complex of AXIN1/AXIN2 + APC/APC2 + GSK3B inhibits CTNNB1 by phosphorylation.
  Hydrogen peroxide inhibits KEAP1.
  Nitric oxide inhibits KEAP1.
  CTNNB1 activates TCF7 group (TCF7, TCF7L1, TCF7L2, LEF1).
  TCF7 group induces expression of MYC and CCND1.
  Hydroxyl radical inhibits KEAP1.
  NFE2L2 induces expression of HMOX1, NQO1, GSTP1 and TXNRD2/TXNRD1/TXNRD3.
  HGF activates MET.
  MET activates GRB2 and GAB1.
  GAB1 activates PIK3CB group.
  AKT2 group inhibits BAD by phosphorylation.
  The complex of ARID1A/ARID1B + ACTG1/ACTB + PHF10/DPF1/DPF3 + ACTL6A/ACTL6B + SMARCD2/SMARCD1/SMARCD3 + SMARCE1/132225102 [SMARCE1] binds the complex of SMARCB1 + SMARCC1/SMARCC2 + SMARCA2/SMARCA4.
  The complex of SMARCB1 + SMARCC1/SMARCC2 + SMARCA2/SMARCA4 binds the complex of ARID2 + PBRM1 + SMARCE1/132225102 [SMARCE1] + ACTG1/ACTB + ACTL6A/ACTL6B + SMARCD2/SMARCD1/SMARCD3 + PHF10/DPF1/DPF3.

## Genes
  WNT2B (132221035): wingless-type MMTV integration site family, member 2 [K00182]
  WNT2 (132242671): wingless-type MMTV integration site family, member 2 [K00182]
  NQO1 (132217408): NAD(P)H dehydrogenase (quinone) [K00355; EC 1.6.5.2]
  WNT4 (132231559): wingless-type MMTV integration site family, member 4 [K00408]
  WNT5A (132215278): wingless-type MMTV integration site family, member 5 [K00444]
  WNT5B (132228090): wingless-type MMTV integration site family, member 5 [K00444]
  WNT6 (132238244): wingless-type MMTV integration site family, member 6 [K00445]
  HMOX1 (132227039): heme oxygenase 1 [K00510; EC 1.14.14.18]
  WNT7B (132226883): wingless-type MMTV integration site family, member 7 [K00572]
  WNT7A (132230604): wingless-type MMTV integration site family, member 7 [K00572]
  PIK3CB (132215517): phosphatidylinositol 4,5-bisphosphate 3-kinase catalytic subunit beta isoform isoform X1 [K00922; EC 2.7.1.153]
  PIK3CA (132230128): phosphatidylinositol 4,5-bisphosphate 3-kinase catalytic subunit alpha isoform isoform X1 [K00922; EC 2.7.1.153]
  PIK3CD (132231710): phosphatidylinositol 4,5-bisphosphate 3-kinase catalytic subunit delta isoform isoform X1 [K00922; EC 2.7.1.153]
  WNT9B (132218531): wingless-type MMTV integration site family, member 9 [K01064]
  WNT9A (132234644): wingless-type MMTV integration site family, member 9 [K01064]
  PTEN (132214965): phosphatidylinositol 3,4,5-trisphosphate 3-phosphatase and dual-specificity protein phosphatase PTEN isoform X1 [K01110; EC 3.1.3.16, 3.1.3.48, 3.1.3.67]
  PLCG1 (132239948): 1-phosphatidylinositol 4,5-bisphosphate phosphodiesterase gamma-1 isoform X1 [K01116; EC 3.1.4.11]
  WNT10B (132227532): wingless-type MMTV integration site family, member 10 [K01357]
  WNT10A (132238245): wingless-type MMTV integration site family, member 10 [K01357]
  WNT11 (132240776): wingless-type MMTV integration site family, member 11 [K01384]
  WNT16 (132242692): wingless-type MMTV integration site family, member 16 [K01558]
  APC (132233350): adenomatosis polyposis coli protein [K02085]
  APC2 (132235263): adenomatosis polyposis coli protein [K02085]
  CDK4 (132227827): cyclin-dependent kinase 4 isoform X1 [K02089; EC 2.7.11.22]
  CDK6 (132242936): cyclin-dependent kinase 6 [K02091; EC 2.7.11.22]
  CTNNB1 (132215742): catenin beta-1 isoform X1 [K02105]
  AXIN1 (132232839): axin 1 [K02157]
  BAD (132241476): bcl2-associated agonist of cell death isoform X1 [K02158]
  BAX (132216620): apoptosis regulator BAX [K02159]
  FZD2 (132218737): frizzled 2 [K02235]
  FZD3 (132235344): frizzled 3 [K02329]
  DVL2 (132218096): segment polarity protein dishevelled [K02353]
  DVL3 (132230165): segment polarity protein dishevelled [K02353]
  DVL1 (132231798): segment polarity protein dishevelled [K02353]
  FZD4 (132240698): frizzled 4 [K02354]
  FZD8 (132211498): frizzled 5/8 [K02375]
  FZD5 (132238168): frizzled 5/8 [K02375]
  FZD6 (132219637): frizzled 6 [K02376]
  FZD7 (132238132): frizzled 1/7 [K02432]
  FZD1 (132242922): frizzled 1/7 [K02432]
  TCF7 (132235660): transcription factor 7 isoform X1 [K02620]
  PIK3R3 (132231240): phosphatidylinositol 3-kinase regulatory subunit gamma isoform X1 [K02649]
  PIK3R1 (132233575): phosphatidylinositol 3-kinase regulatory subunit alpha isoform X1 [K02649]
  PIK3R2 (132234815): phosphatidylinositol 3-kinase regulatory subunit beta [K02649]
  PRKCA (132218608): protein kinase C alpha type isoform X1 [K02677; EC 2.7.11.13]
  HRAS (132241831): GTPase HRas isoform X1 [K02833]
  FZD10 (132221664): frizzled 9/10 [K02842]
  FZD9 (132233197): frizzled 9/10 [K02842]
  LRP6 (132227297): low density lipoprotein receptor-related protein 5/6 [K03068]
  LRP5 (132241312): low density lipoprotein receptor-related protein 5/6 [K03068]
  GSK3B (132230375): glycogen synthase kinase-3 beta isoform X1 [K03083; EC 2.7.11.26]
  FRAT2 (132214199): frequently rearranged in advanced T-cell lymphomas 2 [K03096]
  SOS1 (132213451): son of sevenless homolog 1 isoform X1 [K03099]
  SOS2 (132234986): son of sevenless homolog 2 isoform X1 [K03099]
  WNT1 (132226098): wingless-type MMTV integration site family, member 1 [K03209]
  POLK (132233524): DNA polymerase kappa [K03511; EC 2.7.7.7]
  EGFR (132211195): epidermal growth factor receptor isoform X1 [K04361; EC 2.7.10.1]
  GRB2 (132219091): growth factor receptor-bound protein 2 isoform X1 [K04364]
  BRAF (132242840): serine/threonine-protein kinase B-raf isoform X1 [K04365; EC 2.7.11.1]
  RAF1 (132215436): RAF proto-oncogene serine/threonine-protein kinase isoform X1 [K04366; EC 2.7.11.1]
  MAP2K1 (132235370): dual specificity mitogen-activated protein kinase kinase 1 [K04368; EC 2.7.12.2]
  MAP2K2 (132235183): dual specificity mitogen-activated protein kinase kinase 2 isoform X1 [K04369; EC 2.7.12.2]
  MAPK1 (132222289): mitogen-activated protein kinase 1 [K04371; EC 2.7.11.24]
  MAPK3 (132232782): mitogen-activated protein kinase 3 [K04371; EC 2.7.11.24]
  ELK1 (132224555): ETS domain-containing protein Elk-1 isoform X1 [K04375]
  MYC (132219747): myc proto-oncogene protein [K04377]
  AXIN2 (132218613): axin 2 [K04385]
  TGFBR2 (132215631): TGF-beta receptor type-2 isoform X1 [K04388; EC 2.7.11.30]
  GADD45G (132211797): growth arrest and DNA damage-inducible protein GADD45 gamma [K04402]
  GADD45A (132230960): growth arrest and DNA damage-inducible protein GADD45 alpha isoform X1 [K04402]
  GADD45B (132235230): growth arrest and DNA damage-inducible protein GADD45 beta [K04402]
  TP53 (132218058): cellular tumor antigen p53 isoform X1 [K04451]
  AKT2 (132216889): RAC-beta serine/threonine-protein kinase [K04456; EC 2.7.11.1]
  AKT3 (132222407): RAC-gamma serine/threonine-protein kinase isoform X1 [K04456; EC 2.7.11.1]
  AKT1 (132228444): LOW QUALITY PROTEIN: RAC-alpha serine/threonine-protein kinase [K04456; EC 2.7.11.1]
  132234607: RAC serine/threonine-protein kinase [K04456; EC 2.7.11.1]
  TCF7L1 (132213149): transcription factor 7-like 1 isoform X1 [K04490]
  TCF7L2 (132214342): transcription factor 7-like 2 isoform X1 [K04491]
  LEF1 (132214590): lymphoid enhancer-binding factor 1 isoform X1 [K04492]
  SMAD2 (132240000): mothers against decapentaplegic homolog 2 [K04500]
  SMAD4 (132240023): mothers against decapentaplegic homolog 4 [K04501]
  CCND1 (132241301): G1/S-specific cyclin-D1 isoform X1 [K04503]
  BCL2L1 (132239491): bcl-2-like protein 1 [K04570]
  TGFBR1 (132212192): TGF-beta receptor type-1 isoform X1 [K04674; EC 2.7.11.30]
  132228678: LOW QUALITY PROTEIN: ribosomal protein S6 kinase beta-2-like [K04688; EC 2.7.11.1]
  132228679: LOW QUALITY PROTEIN: ribosomal protein S6 kinase beta-2-like [K04688; EC 2.7.11.1]
  RPS6KB2 (132241334): ribosomal protein S6 kinase beta-2 isoform X1 [K04688; EC 2.7.11.1]
  IGF1R (132222850): insulin-like growth factor 1 receptor isoform X1 [K05087; EC 2.7.10.1]
  MET (132242672): hepatocyte growth factor receptor isoform X1 [K05099; EC 2.7.10.1]
  HGF (132242888): hepatocyte growth factor isoform X1 [K05460]
  NFE2L2 (132238489): nuclear factor erythroid 2-related factor 2 [K05638]
  ACTG1 (132219202): actin, cytoplasmic 2 [K05692]
  ACTB (132236028): actin, cytoplasmic 1 [K05692]
  PLCG2 (132217215): 1-phosphatidylinositol 4,5-bisphosphate phosphodiesterase gamma-2 isoform X1 [K05859; EC 3.1.4.11]
  SHC1 (132220603): SHC-transforming protein 1 isoform X1 [K06279]
  RB1 (132228354): retinoblastoma-associated protein [K06618]
  E2F3 (132230766): transcription factor E2F3 [K06620]
  132211858: cyclin-dependent kinase inhibitor 2A [K06621]
  CDKN1A (132237414): cyclin-dependent kinase inhibitor 1 [K06625]
  MTOR (132231688): serine/threonine-protein kinase mTOR [K07203; EC 2.7.11.1]
  KRAS (132227384): GTPase KRas isoform X1 [K07827]
  NRAS (132221210): GTPase NRas [K07828]
  TGFA (132213237): protransforming growth factor alpha isoform X1 [K08774]
  ARAF (132224643): serine/threonine-protein kinase A-Raf isoform X1 [K08845; EC 2.7.11.1]
  E2F2 (132231543): transcription factor E2F2 [K09389]
  GAB1 (132235497): GRB2-associated-binding protein 1 isoform X1 [K09593]
  DDB2 (132241202): DNA damage-binding protein 2 [K10140]
  KEAP1 (132235059): kelch-like protein 19 [K10456]
  TERT (132233635): telomerase reverse transcriptase [K11126; EC 2.7.7.49]
  ACTL6A (132230133): actin-like protein 6A [K11340]
  SMARCA2 (132211956): SWI/SNF-related matrix-associated actin-dependent regulator of chromatin subfamily A member 2/4 [K11647; EC 5.6.2.-]
  SMARCA4 (132235037): SWI/SNF-related matrix-associated actin-dependent regulator of chromatin subfamily A member 2/4 [K11647; EC 5.6.2.-]
  SMARCB1 (132221992): SWI/SNF-related matrix-associated actin-dependent regulator of chromatin subfamily B member 1 [K11648]
  SMARCC1 (132215915): SWI/SNF-related matrix-associated actin-dependent regulator of chromatin subfamily C [K11649]
  SMARCC2 (132227751): SWI/SNF-related matrix-associated actin-dependent regulator of chromatin subfamily C [K11649]
  SMARCD2 (132218572): SWI/SNF-related matrix-associated actin-dependent regulator of chromatin subfamily D [K11650]
  SMARCD1 (132227571): SWI/SNF-related matrix-associated actin-dependent regulator of chromatin subfamily D [K11650]
  SMARCD3 (132242608): SWI/SNF-related matrix-associated actin-dependent regulator of chromatin subfamily D [K11650]
  SMARCE1 (132218984): SWI/SNF-related matrix-associated actin-dependent regulator of chromatin subfamily E member 1 [K11651]
  132225102: SWI/SNF-related matrix-associated actin-dependent regulator of chromatin subfamily E member 1 [K11651]
  ACTL6B (132233259): actin-like protein 6B [K11652]
  ARID1A (132231487): AT-rich interactive domain-containing protein 1 [K11653]
  ARID1B (132236754): AT-rich interactive domain-containing protein 1 [K11653]
  PBRM1 (132215304): protein polybromo-1 [K11757]
  ARID2 (132227487): AT-rich interactive domain-containing protein 2 [K11765]
  TGFB1 (132216839): transforming growth factor beta-1 proprotein [K13375]
  TGFB2 (132222581): transforming growth factor beta-2 proprotein isoform X1 [K13376]
  TGFB3 (132231120): transforming growth factor beta-3 proprotein [K13377]
  IGF2 (132241832): insulin-like growth factor II [K13769]
  BAK1 (132237459): Bcl-2 homologous antagonist/killer [K14021]
  SHC2 (132235316): SHC-transforming protein 2 [K17447]
  SHC3 (132211802): SHC-transforming protein 3 [K17448]
  SHC4 (132237519): SHC-transforming protein 4 [K17449]
  E2F1 (132239525): transcription factor E2F1 [K17454]
  PRKCB (132232673): protein kinase C beta type isoform X1 [K19662; EC 2.7.11.13]
  PRKCG (132216549): protein kinase C gamma type [K19663; EC 2.7.11.13]
  TXNRD2 (132221803): thioredoxin reductase (NADPH) [K22182; EC 1.8.1.9]
  TXNRD1 (132227087): thioredoxin reductase (NADPH) [K22182; EC 1.8.1.9]
  TXNRD3 (132239824): thioredoxin reductase (NADPH) [K22182; EC 1.8.1.9]
  PHF10 (132236691): BRG1-associated factor 45A [K22197]
  DPF1 (132216943): zinc finger protein neuro-d4/cer-d4 [K22198]
  DPF3 (132232353): zinc finger protein neuro-d4/cer-d4 [K22198]
  SMAD3 (132235306): mothers against decapentaplegic homolog 3 isoform X1 [K23605]
  GSTP1 (132241327): glutathione S-transferase P [K23790; EC 2.5.1.18]

This pathway is Hepatocellular carcinoma - Myotis daubentonii (Daubenton's bat).
KEGG pathway mdt05225
Class: Human Diseases > Cancer: specific types

Hepatocellular carcinoma (HCC) is a major type of primary liver cancer and one of the rare human neoplasms etiologically linked to viral factors. It has been shown that, after HBV/HCV infection and alcohol or aflatoxin B1 exposure, genetic and epigenetic changes occur. The recurrent mutated genes were found to be highly enriched in multiple key driver signaling processes, including telomere maintenance, TP53, cell cycle regulation, the Wnt/beta-catenin pathway (CTNNB1 and AXIN1), the phosphatidylinositol-3 kinase (PI3K)/AKT/mammalian target of rapamycin (mTOR) pathway. Recent studies using whole-exome sequencing have revealed recurrent mutations in new driver genes involved in the chromatin remodelling (ARID1A and ARID2) and the oxidative stress (NFE2L2) pathways.
